One subsystem of Path2Models BMID000000140301, a genome-scale metabolic model of Borrelia recurrentis (strain A1): 2 reactions and 4 genes.
The model assigns no subsystems; reactions are grouped by the KEGG pathway of their KEGG reaction, so a group may be only a fragment of its pathway. Arrows are two-way because the pipeline did not curate directions.

- H(+) + D-alanyl-D-alanine + ADP + phosphate <-> 2 D-alanine zwitterion + ATP in the intracellular. D-alanine:D-alanine ligase (ADP-forming) (EC 6.3.2.4), encoded by BRE_197 or MetaCyc_GJIA_197_MONOMER. KEGG R01150.
- D-alanine zwitterion <-> L-alanine zwitterion in the intracellular. alanine racemase (EC 5.1.1.1), encoded by BRE_158 or MetaCyc_GJIA_158_MONOMER. KEGG R00401.

Subsystem: D-Alanine metabolism